Organism: Chitinimonas arctica. Proteins placed by automatic annotation (unreviewed entries).

Sub-pathway: FAD from FMN
Step 1 of 1: FAD synthase (EC 2.7.7.2); riboflavin kinase (EC 2.7.1.26). Genes: FNU76_01005 (A0A516SA59)
  FMN + ATP + H(+) = FAD + diphosphate [RHEA:17237]
  riboflavin + ATP = FMN + ADP + H(+) [RHEA:14357]

Pathway: FAD biosynthesis (cofactor biosynthesis) in Chitinimonas arctica.
